One subsystem of Lachancea_thermotolerans (Yeast-Species-GEMs, models), a genome-scale metabolic model of Lachancea thermotolerans: 595 reactions and 284 genes (part 4 of 4).

465. glycerol-3-phosphate acyltransferase (16:0), lipid particle, EC 2.3.1.15, 2.3.1.42
   glycerol 3-phosphate + palmitoyl-CoA => coenzyme A + 1-acyl-sn-glycerol 3-phosphate (16:0)  (lipid particle)
   Genes: GPT2 [YKR067W]

466. 1-acyl-sn-glycerol-3-phosphate acyltransferase (1-16:0, 2-18:1), lipid particle, EC 2.3.1.51, 3.1.1.3
   oleoyl-CoA + 1-acyl-sn-glycerol 3-phosphate (16:0) => coenzyme A + phosphatidate (1-16:0, 2-18:1)  (lipid particle)
   Genes: SLC1 [C5DFB6_LACTC] or TGL4 [C5DJP9_LACTC] or TGL5 [YOR081C]

467. glycerol-3-phosphate acyltransferase (16:1), lipid particle, EC 2.3.1.15, 2.3.1.42
   glycerol 3-phosphate + palmitoleoyl-CoA(4-) => coenzyme A + 1-acyl-sn-glycerol 3-phosphate (16:1)  (lipid particle)
   Genes: GPT2 [YKR067W]

468. 1-acyl-sn-glycerol-3-phosphate acyltransferase (1-16:1, 2-18:1), lipid particle, EC 2.3.1.51, 3.1.1.3
   oleoyl-CoA + 1-acyl-sn-glycerol 3-phosphate (16:1) => coenzyme A + phosphatidate (1-16:1, 2-18:1)  (lipid particle)
   Genes: SLC1 [C5DFB6_LACTC] or TGL4 [C5DJP9_LACTC] or TGL5 [YOR081C]

469. glycerol-3-phosphate acyltransferase (18:0), lipid particle, EC 2.3.1.15, 2.3.1.42
   glycerol 3-phosphate + stearoyl-CoA => coenzyme A + 1-acyl-sn-glycerol 3-phosphate (18:0)  (lipid particle)
   Genes: GPT2 [YKR067W]

470. 1-acyl-sn-glycerol-3-phosphate acyltransferase (1-18:0, 2-18:1), lipid particle, EC 2.3.1.51, 3.1.1.3
   oleoyl-CoA + 1-acyl-sn-glycerol 3-phosphate (18:0) => coenzyme A + phosphatidate (1-18:0, 2-18:1)  (lipid particle)
   Genes: SLC1 [C5DFB6_LACTC] or TGL4 [C5DJP9_LACTC] or TGL5 [YOR081C]

471. glycerol-3-phosphate acyltransferase (18:1), lipid particle, EC 2.3.1.15, 2.3.1.42
   glycerol 3-phosphate + oleoyl-CoA => coenzyme A + 1-acyl-sn-glycerol 3-phosphate (18:1)  (lipid particle)
   Genes: GPT2 [YKR067W]

472. 1-acyl-sn-glycerol-3-phosphate acyltransferase (1-18:1, 2-18:1), lipid particle, EC 2.3.1.51, 3.1.1.3
   oleoyl-CoA + 1-acyl-sn-glycerol 3-phosphate (18:1) => coenzyme A + phosphatidate (1-18:1, 2-18:1)  (lipid particle)
   Genes: SLC1 [C5DFB6_LACTC] or TGL4 [C5DJP9_LACTC] or TGL5 [YOR081C]

473. dihydroxyacetone phosphate acyltransferase (16:0), lipid particle, EC 2.3.1.15, 2.3.1.42
   dihydroxyacetone phosphate + palmitoyl-CoA => coenzyme A + acylglycerone phosphate (16:0)  (lipid particle)
   Genes: GPT2 [YKR067W]

474. dihydroxyacetone phosphate acyltransferase (16:1), lipid particle, EC 2.3.1.15, 2.3.1.42
   dihydroxyacetone phosphate + palmitoleoyl-CoA(4-) => coenzyme A + acylglycerone phosphate (16:1)  (lipid particle)
   Genes: GPT2 [YKR067W]

475. dihydroxyacetone phosphate acyltransferase (18:0), lipid particle, EC 2.3.1.15, 2.3.1.42
   dihydroxyacetone phosphate + stearoyl-CoA => coenzyme A + acylglycerone phosphate (18:0)  (lipid particle)
   Genes: GPT2 [YKR067W]

476. dihydroxyacetone phosphate acyltransferase (18:1), lipid particle, EC 2.3.1.15, 2.3.1.42
   dihydroxyacetone phosphate + oleoyl-CoA => coenzyme A + acylglycerone phosphate (18:1)  (lipid particle)
   Genes: GPT2 [YKR067W]

477. CDP-diacylglycerol synthase (1-16:0, 2-16:1), mitochondrial membrane, EC 2.7.7.41
   phosphatidate (1-16:0, 2-16:1) + CTP + H+ <=> diphosphate + CDP-diacylglycerol (1-16:0, 2-16:1)  (mitochondrial membrane)
   Genes: CDS1 [C5DEG2_LACTC]

478. CDP-diacylglycerol synthase (1-16:1, 2-16:1), mitochondrial membrane, EC 2.7.7.41
   CTP + H+ + phosphatidate (1-16:1, 2-16:1) <=> diphosphate + CDP-diacylglycerol (1-16:1, 2-16:1)  (mitochondrial membrane)
   Genes: CDS1 [C5DEG2_LACTC]

479. CDP-diacylglycerol synthase (1-18:0, 2-16:1), mitochondrial membrane, EC 2.7.7.41
   CTP + H+ + phosphatidate (1-18:0, 2-16:1) <=> diphosphate + CDP-diacylglycerol (1-18:0, 2-16:1)  (mitochondrial membrane)
   Genes: CDS1 [C5DEG2_LACTC]

480. CDP-diacylglycerol synthase (1-18:1, 2-16:1), mitochondrial membrane, EC 2.7.7.41
   CTP + H+ + phosphatidate (1-18:1, 2-16:1) <=> diphosphate + CDP-diacylglycerol (1-18:1, 2-16:1)  (mitochondrial membrane)
   Genes: CDS1 [C5DEG2_LACTC]

481. CDP-diacylglycerol synthase (1-16:0, 2-18:1), mitochondrial membrane, EC 2.7.7.41
   CTP + H+ + phosphatidate (1-16:0, 2-18:1) <=> diphosphate + CDP-diacylglycerol (1-16:0, 2-18:1)  (mitochondrial membrane)
   Genes: CDS1 [C5DEG2_LACTC]

482. CDP-diacylglycerol synthase (1-16:1, 2-18:1), mitochondrial membrane, EC 2.7.7.41
   CTP + H+ + phosphatidate (1-16:1, 2-18:1) <=> diphosphate + CDP-diacylglycerol (1-16:1, 2-18:1)  (mitochondrial membrane)
   Genes: CDS1 [C5DEG2_LACTC]

483. PS decarboxylase (1-16:0, 2-16:1), mitochondrial membrane, EC 4.1.1.65
   H+ + phosphatidyl-L-serine (1-16:0, 2-16:1) => carbon dioxide + phosphatidylethanolamine (1-16:0, 2-16:1)  (mitochondrial membrane)
   Genes: PSD1 [C5DCY4_LACTC]

484. PS decarboxylase (1-16:1, 2-16:1), mitochondrial membrane, EC 4.1.1.65
   H+ + phosphatidyl-L-serine (1-16:1, 2-16:1) => carbon dioxide + phosphatidylethanolamine (1-16:1, 2-16:1)  (mitochondrial membrane)
   Genes: PSD1 [C5DCY4_LACTC]

485. PS decarboxylase (1-18:0, 2-16:1), mitochondrial membrane, EC 4.1.1.65
   H+ + phosphatidyl-L-serine (1-18:0, 2-16:1) => carbon dioxide + phosphatidylethanolamine (1-18:0, 2-16:1)  (mitochondrial membrane)
   Genes: PSD1 [C5DCY4_LACTC]

486. PS decarboxylase (1-18:1, 2-16:1), mitochondrial membrane, EC 4.1.1.65
   H+ + phosphatidyl-L-serine (1-18:1, 2-16:1) => carbon dioxide + phosphatidylethanolamine (1-18:1, 2-16:1)  (mitochondrial membrane)
   Genes: PSD1 [C5DCY4_LACTC]

487. PS decarboxylase (1-16:0, 2-18:1), mitochondrial membrane, EC 4.1.1.65
   H+ + phosphatidyl-L-serine (1-16:0, 2-18:1) => carbon dioxide + phosphatidylethanolamine (1-16:0, 2-18:1)  (mitochondrial membrane)
   Genes: PSD1 [C5DCY4_LACTC]

488. PS decarboxylase (1-16:1, 2-18:1), mitochondrial membrane, EC 4.1.1.65
   H+ + phosphatidyl-L-serine (1-16:1, 2-18:1) => carbon dioxide + phosphatidylethanolamine (1-16:1, 2-18:1)  (mitochondrial membrane)
   Genes: PSD1 [C5DCY4_LACTC]

489. PS decarboxylase (1-18:0, 2-18:1), mitochondrial membrane, EC 4.1.1.65
   H+ + phosphatidyl-L-serine (1-18:0, 2-18:1) => carbon dioxide + phosphatidylethanolamine (1-18:0, 2-18:1)  (mitochondrial membrane)
   Genes: PSD1 [C5DCY4_LACTC]

490. PS decarboxylase (1-18:1, 2-18:1), mitochondrial membrane, EC 4.1.1.65
   H+ + phosphatidyl-L-serine (1-18:1, 2-18:1) => carbon dioxide + phosphatidylethanolamine (1-18:1, 2-18:1)  (mitochondrial membrane)
   Genes: PSD1 [C5DCY4_LACTC]

491. PS decarboxylase (1-16:0, 2-16:1), Golgi membrane, EC 4.1.1.65
   phosphatidyl-L-serine (1-16:0, 2-16:1) + H+ => carbon dioxide + phosphatidylethanolamine (1-16:0, 2-16:1)  (Golgi membrane)
   Genes: PSD2 [C5DCE8_LACTC]

492. PS decarboxylase (1-16:1, 2-16:1), Golgi membrane, EC 4.1.1.65
   H+ + phosphatidyl-L-serine (1-16:1, 2-16:1) => carbon dioxide + phosphatidylethanolamine (1-16:1, 2-16:1)  (Golgi membrane)
   Genes: PSD2 [C5DCE8_LACTC]

493. PS decarboxylase (1-18:0, 2-16:1), Golgi membrane, EC 4.1.1.65
   H+ + phosphatidyl-L-serine (1-18:0, 2-16:1) => carbon dioxide + phosphatidylethanolamine (1-18:0, 2-16:1)  (Golgi membrane)
   Genes: PSD2 [C5DCE8_LACTC]

494. PS decarboxylase (1-18:1, 2-16:1), Golgi membrane, EC 4.1.1.65
   H+ + phosphatidyl-L-serine (1-18:1, 2-16:1) => carbon dioxide + phosphatidylethanolamine (1-18:1, 2-16:1)  (Golgi membrane)
   Genes: PSD2 [C5DCE8_LACTC]

495. PS decarboxylase (1-16:0, 2-18:1), Golgi membrane, EC 4.1.1.65
   H+ + phosphatidyl-L-serine (1-16:0, 2-18:1) => carbon dioxide + phosphatidylethanolamine (1-16:0, 2-18:1)  (Golgi membrane)
   Genes: PSD2 [C5DCE8_LACTC]

496. PS decarboxylase (1-16:1, 2-18:1), Golgi membrane, EC 4.1.1.65
   H+ + phosphatidyl-L-serine (1-16:1, 2-18:1) => carbon dioxide + phosphatidylethanolamine (1-16:1, 2-18:1)  (Golgi membrane)
   Genes: PSD2 [C5DCE8_LACTC]

497. PS decarboxylase (1-18:0, 2-18:1), Golgi membrane, EC 4.1.1.65
   H+ + phosphatidyl-L-serine (1-18:0, 2-18:1) => carbon dioxide + phosphatidylethanolamine (1-18:0, 2-18:1)  (Golgi membrane)
   Genes: PSD2 [C5DCE8_LACTC]

498. PS decarboxylase (1-18:1, 2-18:1), Golgi membrane, EC 4.1.1.65
   H+ + phosphatidyl-L-serine (1-18:1, 2-18:1) => carbon dioxide + phosphatidylethanolamine (1-18:1, 2-18:1)  (Golgi membrane)
   Genes: PSD2 [C5DCE8_LACTC]

499. PS decarboxylase (1-16:0, 2-16:1), vacuolar membrane, EC 4.1.1.65
   phosphatidyl-L-serine (1-16:0, 2-16:1) + H+ => carbon dioxide + phosphatidylethanolamine (1-16:0, 2-16:1)  (vacuolar membrane)
   Genes: PSD2 [C5DCE8_LACTC]

500. PS decarboxylase (1-16:1, 2-16:1), vacuolar membrane, EC 4.1.1.65
   H+ + phosphatidyl-L-serine (1-16:1, 2-16:1) => carbon dioxide + phosphatidylethanolamine (1-16:1, 2-16:1)  (vacuolar membrane)
   Genes: PSD2 [C5DCE8_LACTC]

501. PS decarboxylase (1-18:0, 2-16:1), vacuolar membrane, EC 4.1.1.65
   H+ + phosphatidyl-L-serine (1-18:0, 2-16:1) => carbon dioxide + phosphatidylethanolamine (1-18:0, 2-16:1)  (vacuolar membrane)
   Genes: PSD2 [C5DCE8_LACTC]

502. PS decarboxylase (1-18:1, 2-16:1), vacuolar membrane, EC 4.1.1.65
   H+ + phosphatidyl-L-serine (1-18:1, 2-16:1) => carbon dioxide + phosphatidylethanolamine (1-18:1, 2-16:1)  (vacuolar membrane)
   Genes: PSD2 [C5DCE8_LACTC]

503. PS decarboxylase (1-16:0, 2-18:1), vacuolar membrane, EC 4.1.1.65
   H+ + phosphatidyl-L-serine (1-16:0, 2-18:1) => carbon dioxide + phosphatidylethanolamine (1-16:0, 2-18:1)  (vacuolar membrane)
   Genes: PSD2 [C5DCE8_LACTC]

504. PS decarboxylase (1-16:1, 2-18:1), vacuolar membrane, EC 4.1.1.65
   H+ + phosphatidyl-L-serine (1-16:1, 2-18:1) => carbon dioxide + phosphatidylethanolamine (1-16:1, 2-18:1)  (vacuolar membrane)
   Genes: PSD2 [C5DCE8_LACTC]

505. PS decarboxylase (1-18:0, 2-18:1), vacuolar membrane, EC 4.1.1.65
   H+ + phosphatidyl-L-serine (1-18:0, 2-18:1) => carbon dioxide + phosphatidylethanolamine (1-18:0, 2-18:1)  (vacuolar membrane)
   Genes: PSD2 [C5DCE8_LACTC]

506. PS decarboxylase (1-18:1, 2-18:1), vacuolar membrane, EC 4.1.1.65
   H+ + phosphatidyl-L-serine (1-18:1, 2-18:1) => carbon dioxide + phosphatidylethanolamine (1-18:1, 2-18:1)  (vacuolar membrane)
   Genes: PSD2 [C5DCE8_LACTC]

507. PC phospholipase D (1-16:0, 2-16:1), cell envelope, EC 3.1.4.4
   phosphatidylcholine (1-16:0, 2-16:1) + H2O => choline + H+ + phosphatidate (1-16:0, 2-16:1)  (cell envelope)
   Genes: SPO14 [C5DIV4_LACTC]

508. PC phospholipase D (1-16:1, 2-16:1), cell envelope, EC 3.1.4.4
   H2O + phosphatidylcholine (1-16:1, 2-16:1) => choline + H+ + phosphatidate (1-16:1, 2-16:1)  (cell envelope)
   Genes: SPO14 [C5DIV4_LACTC]

509. PC phospholipase D (1-18:0, 2-16:1), cell envelope, EC 3.1.4.4
   H2O + phosphatidylcholine (1-18:0, 2-16:1) => choline + H+ + phosphatidate (1-18:0, 2-16:1)  (cell envelope)
   Genes: SPO14 [C5DIV4_LACTC]

510. PC phospholipase D (1-18:1, 2-16:1), cell envelope, EC 3.1.4.4
   H2O + phosphatidylcholine (1-18:1, 2-16:1) => choline + H+ + phosphatidate (1-18:1, 2-16:1)  (cell envelope)
   Genes: SPO14 [C5DIV4_LACTC]

511. PC phospholipase D (1-16:0, 2-18:1), cell envelope, EC 3.1.4.4
   H2O + phosphatidylcholine (1-16:0, 2-18:1) => choline + H+ + phosphatidate (1-16:0, 2-18:1)  (cell envelope)
   Genes: SPO14 [C5DIV4_LACTC]

512. PC phospholipase D (1-16:1, 2-18:1), cell envelope, EC 3.1.4.4
   H2O + phosphatidylcholine (1-16:1, 2-18:1) => choline + H+ + phosphatidate (1-16:1, 2-18:1)  (cell envelope)
   Genes: SPO14 [C5DIV4_LACTC]

513. PC phospholipase D (1-18:0, 2-18:1), cell envelope, EC 3.1.4.4
   H2O + phosphatidylcholine (1-18:0, 2-18:1) => choline + H+ + phosphatidate (1-18:0, 2-18:1)  (cell envelope)
   Genes: SPO14 [C5DIV4_LACTC]

514. PC phospholipase D (1-18:1, 2-18:1), cell envelope, EC 3.1.4.4
   H2O + phosphatidylcholine (1-18:1, 2-18:1) => choline + H+ + phosphatidate (1-18:1, 2-18:1)  (cell envelope)
   Genes: SPO14 [C5DIV4_LACTC]

515. DGPP phosphatase (1-16:0, 2-16:1), vacuolar membrane, EC 3.1.3.4, 3.1.3.81
   H2O + 1,2-diacylglycerol 3-diphosphate (1-16:0, 2-16:1) => phosphatidate (1-16:0, 2-16:1) + phosphate + H+  (vacuolar membrane)
   Genes: DPP1 [C5DM72_LACTC]

516. PA phosphatase (1-16:0, 2-16:1), vacuolar membrane, EC 3.1.3.4, 3.1.3.81
   phosphatidate (1-16:0, 2-16:1) + H2O => phosphate + diglyceride (1-16:0, 2-16:1)  (vacuolar membrane)
   Genes: DPP1 [C5DM72_LACTC]

517. DGPP phosphatase (1-16:1, 2-16:1), vacuolar membrane, EC 3.1.3.4, 3.1.3.81
   H2O + 1,2-diacylglycerol 3-diphosphate (1-16:1, 2-16:1) => phosphate + phosphatidate (1-16:1, 2-16:1) + H+  (vacuolar membrane)
   Genes: DPP1 [C5DM72_LACTC]

518. PA phosphatase (1-16:1, 2-16:1), vacuolar membrane, EC 3.1.3.4, 3.1.3.81
   H2O + phosphatidate (1-16:1, 2-16:1) => phosphate + diglyceride (1-16:1, 2-16:1)  (vacuolar membrane)
   Genes: DPP1 [C5DM72_LACTC]

519. DGPP phosphatase (1-18:0, 2-16:1), vacuolar membrane, EC 3.1.3.4, 3.1.3.81
   H2O + 1,2-diacylglycerol 3-diphosphate (1-18:0, 2-16:1) => phosphate + phosphatidate (1-18:0, 2-16:1) + H+  (vacuolar membrane)
   Genes: DPP1 [C5DM72_LACTC]

520. PA phosphatase (1-18:0, 2-16:1), vacuolar membrane, EC 3.1.3.4, 3.1.3.81
   H2O + phosphatidate (1-18:0, 2-16:1) => phosphate + diglyceride (1-18:0, 2-16:1)  (vacuolar membrane)
   Genes: DPP1 [C5DM72_LACTC]

521. DGPP phosphatase (1-18:1, 2-16:1), vacuolar membrane, EC 3.1.3.4, 3.1.3.81
   H2O + 1,2-diacylglycerol 3-diphosphate (1-18:1, 2-16:1) => phosphate + phosphatidate (1-18:1, 2-16:1) + H+  (vacuolar membrane)
   Genes: DPP1 [C5DM72_LACTC]

522. PA phosphatase (1-18:1, 2-16:1), vacuolar membrane, EC 3.1.3.4, 3.1.3.81
   H2O + phosphatidate (1-18:1, 2-16:1) => phosphate + diglyceride (1-18:1, 2-16:1)  (vacuolar membrane)
   Genes: DPP1 [C5DM72_LACTC]

523. DGPP phosphatase (1-16:0, 2-18:1), vacuolar membrane, EC 3.1.3.4, 3.1.3.81
   H2O + 1,2-diacylglycerol 3-diphosphate (1-16:0, 2-18:1) => phosphate + phosphatidate (1-16:0, 2-18:1) + H+  (vacuolar membrane)
   Genes: DPP1 [C5DM72_LACTC]

524. PA phosphatase (1-16:0, 2-18:1), vacuolar membrane, EC 3.1.3.4, 3.1.3.81
   H2O + phosphatidate (1-16:0, 2-18:1) => phosphate + diglyceride (1-16:0, 2-18:1)  (vacuolar membrane)
   Genes: DPP1 [C5DM72_LACTC]

525. DGPP phosphatase (1-16:1, 2-18:1), vacuolar membrane, EC 3.1.3.4, 3.1.3.81
   H2O + 1,2-diacylglycerol 3-diphosphate (1-16:1, 2-18:1) => phosphate + phosphatidate (1-16:1, 2-18:1) + H+  (vacuolar membrane)
   Genes: DPP1 [C5DM72_LACTC]

526. PA phosphatase (1-16:1, 2-18:1), vacuolar membrane, EC 3.1.3.4, 3.1.3.81
   H2O + phosphatidate (1-16:1, 2-18:1) => phosphate + diglyceride (1-16:1, 2-18:1)  (vacuolar membrane)
   Genes: DPP1 [C5DM72_LACTC]

527. DGPP phosphatase (1-18:0, 2-18:1), vacuolar membrane, EC 3.1.3.4, 3.1.3.81
   H2O + 1,2-diacylglycerol 3-diphosphate (1-18:0, 2-18:1) => phosphate + phosphatidate (1-18:0, 2-18:1) + H+  (vacuolar membrane)
   Genes: DPP1 [C5DM72_LACTC]

528. PA phosphatase (1-18:0, 2-18:1), vacuolar membrane, EC 3.1.3.4, 3.1.3.81
   H2O + phosphatidate (1-18:0, 2-18:1) => phosphate + diglyceride (1-18:0, 2-18:1)  (vacuolar membrane)
   Genes: DPP1 [C5DM72_LACTC]

529. DGPP phosphatase (1-18:1, 2-18:1), vacuolar membrane, EC 3.1.3.4, 3.1.3.81
   H2O + 1,2-diacylglycerol 3-diphosphate (1-18:1, 2-18:1) => phosphate + phosphatidate (1-18:1, 2-18:1) + H+  (vacuolar membrane)
   Genes: DPP1 [C5DM72_LACTC]

530. PA phosphatase (1-18:1, 2-18:1), vacuolar membrane, EC 3.1.3.4, 3.1.3.81
   H2O + phosphatidate (1-18:1, 2-18:1) => phosphate + diglyceride (1-18:1, 2-18:1)  (vacuolar membrane)
   Genes: DPP1 [C5DM72_LACTC]

531. lysoPA phosphatase (16:0), vacuolar membrane, EC 3.1.3.4, 3.1.3.81
   H2O + 1-acyl-sn-glycerol 3-phosphate (16:0) => phosphate + 1-monoglyceride (16:0)  (vacuolar membrane)
   Genes: DPP1 [C5DM72_LACTC]

532. lysoPA phosphatase (16:1), vacuolar membrane, EC 3.1.3.4, 3.1.3.81
   H2O + 1-acyl-sn-glycerol 3-phosphate (16:1) => phosphate + 1-monoglyceride (16:1)  (vacuolar membrane)
   Genes: DPP1 [C5DM72_LACTC]

533. lysoPA phosphatase (18:0), vacuolar membrane, EC 3.1.3.4, 3.1.3.81
   H2O + 1-acyl-sn-glycerol 3-phosphate (18:0) => phosphate + 1-monoglyceride (18:0)  (vacuolar membrane)
   Genes: DPP1 [C5DM72_LACTC]

534. lysoPA phosphatase (18:1), vacuolar membrane, EC 3.1.3.4, 3.1.3.81
   H2O + 1-acyl-sn-glycerol 3-phosphate (18:1) => phosphate + 1-monoglyceride (18:1)  (vacuolar membrane)
   Genes: DPP1 [C5DM72_LACTC]

535. TAG lipase (1-16:0, 2-16:1, 3-16:0), lipid particle, EC 3.1.1.-, 3.1.1.3
   triglyceride (1-16:0, 2-16:1, 3-16:0) + H2O => H+ + palmitate + diglyceride (1-16:0, 2-16:1)  (lipid particle)
   Genes: LDH1 [C5DIF8_LACTC] or TGL4 [C5DJP9_LACTC] or TGL3 [C5DDA2_LACTC] or TGL5 [YOR081C] or ATG15 [C5DBZ6_LACTC]

536. TAG lipase (1-16:0, 2-16:1, 3-16:1), lipid particle, EC 3.1.1.-, 3.1.1.3
   triglyceride (1-16:0, 2-16:1, 3-16:1) + H2O => H+ + palmitoleate + diglyceride (1-16:0, 2-16:1)  (lipid particle)
   Genes: LDH1 [C5DIF8_LACTC] or TGL4 [C5DJP9_LACTC] or TGL3 [C5DDA2_LACTC] or TGL5 [YOR081C]

537. TAG lipase (1-16:0, 2-16:1, 3-18:0), lipid particle, EC 3.1.1.-, 3.1.1.3
   triglyceride (1-16:0, 2-16:1, 3-18:0) + H2O => H+ + stearate + diglyceride (1-16:0, 2-16:1)  (lipid particle)
   Genes: LDH1 [C5DIF8_LACTC] or TGL4 [C5DJP9_LACTC] or TGL3 [C5DDA2_LACTC] or TGL5 [YOR081C]

538. TAG lipase (1-16:0, 2-16:1, 3-18:1), lipid particle, EC 3.1.1.-, 3.1.1.3
   triglyceride (1-16:0, 2-16:1, 3-18:1) + H2O => H+ + oleate + diglyceride (1-16:0, 2-16:1)  (lipid particle)
   Genes: LDH1 [C5DIF8_LACTC] or TGL4 [C5DJP9_LACTC] or TGL3 [C5DDA2_LACTC] or TGL5 [YOR081C]

539. TAG lipase (1-16:1, 2-16:1, 3-16:0), lipid particle, EC 3.1.1.-, 3.1.1.3
   triglyceride (1-16:1, 2-16:1, 3-16:0) + H2O => H+ + palmitate + diglyceride (1-16:1, 2-16:1)  (lipid particle)
   Genes: LDH1 [C5DIF8_LACTC] or TGL4 [C5DJP9_LACTC] or TGL3 [C5DDA2_LACTC] or TGL5 [YOR081C]

540. TAG lipase (1-16:1, 2-16:1, 3-16:1), lipid particle, EC 3.1.1.-, 3.1.1.3
   triglyceride (1-16:1, 2-16:1, 3-16:1) + H2O => H+ + palmitoleate + diglyceride (1-16:1, 2-16:1)  (lipid particle)
   Genes: LDH1 [C5DIF8_LACTC] or TGL4 [C5DJP9_LACTC] or TGL3 [C5DDA2_LACTC] or TGL5 [YOR081C]

541. TAG lipase (1-16:1, 2-16:1, 3-18:0), lipid particle, EC 3.1.1.-, 3.1.1.3
   triglyceride (1-16:1, 2-16:1, 3-18:0) + H2O => H+ + stearate + diglyceride (1-16:1, 2-16:1)  (lipid particle)
   Genes: LDH1 [C5DIF8_LACTC] or TGL4 [C5DJP9_LACTC] or TGL3 [C5DDA2_LACTC] or TGL5 [YOR081C]

542. TAG lipase (1-16:1, 2-16:1, 3-18:1), lipid particle, EC 3.1.1.-, 3.1.1.3
   triglyceride (1-16:1, 2-16:1, 3-18:1) + H2O => H+ + oleate + diglyceride (1-16:1, 2-16:1)  (lipid particle)
   Genes: LDH1 [C5DIF8_LACTC] or TGL4 [C5DJP9_LACTC] or TGL3 [C5DDA2_LACTC] or TGL5 [YOR081C]

543. TAG lipase (1-18:0, 2-16:1, 3-16:0), lipid particle, EC 3.1.1.-, 3.1.1.3
   triglyceride (1-18:0, 2-16:1, 3-16:0) + H2O => H+ + palmitate + diglyceride (1-18:0, 2-16:1)  (lipid particle)
   Genes: LDH1 [C5DIF8_LACTC] or TGL4 [C5DJP9_LACTC] or TGL3 [C5DDA2_LACTC] or TGL5 [YOR081C]

544. TAG lipase (1-18:0, 2-16:1, 3-16:1), lipid particle, EC 3.1.1.-, 3.1.1.3
   triglyceride (1-18:0, 2-16:1, 3-16:1) + H2O => H+ + palmitoleate + diglyceride (1-18:0, 2-16:1)  (lipid particle)
   Genes: LDH1 [C5DIF8_LACTC] or TGL4 [C5DJP9_LACTC] or TGL3 [C5DDA2_LACTC] or TGL5 [YOR081C]

545. TAG lipase (1-18:0, 2-16:1, 3-18:0), lipid particle, EC 3.1.1.-, 3.1.1.3
   triglyceride (1-18:0, 2-16:1, 3-18:0) + H2O => H+ + stearate + diglyceride (1-18:0, 2-16:1)  (lipid particle)
   Genes: LDH1 [C5DIF8_LACTC] or TGL4 [C5DJP9_LACTC] or TGL3 [C5DDA2_LACTC] or TGL5 [YOR081C]

546. TAG lipase (1-18:0, 2-16:1, 3-18:1), lipid particle, EC 3.1.1.-, 3.1.1.3
   triglyceride (1-18:0, 2-16:1, 3-18:1) + H2O => H+ + oleate + diglyceride (1-18:0, 2-16:1)  (lipid particle)
   Genes: LDH1 [C5DIF8_LACTC] or TGL4 [C5DJP9_LACTC] or TGL3 [C5DDA2_LACTC] or TGL5 [YOR081C]

547. TAG lipase (1-18:1, 2-16:1, 3-16:0), lipid particle, EC 3.1.1.-, 3.1.1.3
   triglyceride (1-18:1, 2-16:1, 3-16:0) + H2O => H+ + palmitate + diglyceride (1-18:1, 2-16:1)  (lipid particle)
   Genes: LDH1 [C5DIF8_LACTC] or TGL4 [C5DJP9_LACTC] or TGL3 [C5DDA2_LACTC] or TGL5 [YOR081C]

548. TAG lipase (1-18:1, 2-16:1, 3-16:1), lipid particle, EC 3.1.1.-, 3.1.1.3
   triglyceride (1-18:1, 2-16:1, 3-16:1) + H2O => H+ + palmitoleate + diglyceride (1-18:1, 2-16:1)  (lipid particle)
   Genes: LDH1 [C5DIF8_LACTC] or TGL4 [C5DJP9_LACTC] or TGL3 [C5DDA2_LACTC] or TGL5 [YOR081C]

549. TAG lipase (1-18:1, 2-16:1, 3-18:0), lipid particle, EC 3.1.1.-, 3.1.1.3
   triglyceride (1-18:1, 2-16:1, 3-18:0) + H2O => H+ + stearate + diglyceride (1-18:1, 2-16:1)  (lipid particle)
   Genes: LDH1 [C5DIF8_LACTC] or TGL4 [C5DJP9_LACTC] or TGL3 [C5DDA2_LACTC] or TGL5 [YOR081C]

550. TAG lipase (1-18:1, 2-16:1, 3-18:1), lipid particle, EC 3.1.1.-, 3.1.1.3
   triglyceride (1-18:1, 2-16:1, 3-18:1) + H2O => H+ + oleate + diglyceride (1-18:1, 2-16:1)  (lipid particle)
   Genes: LDH1 [C5DIF8_LACTC] or TGL4 [C5DJP9_LACTC] or TGL3 [C5DDA2_LACTC] or TGL5 [YOR081C]

551. TAG lipase (1-16:0, 2-18:1, 3-16:0), lipid particle, EC 3.1.1.-, 3.1.1.3
   triglyceride (1-16:0, 2-18:1, 3-16:0) + H2O => H+ + palmitate + diglyceride (1-16:0, 2-18:1)  (lipid particle)
   Genes: LDH1 [C5DIF8_LACTC] or TGL4 [C5DJP9_LACTC] or TGL3 [C5DDA2_LACTC] or TGL5 [YOR081C]

552. TAG lipase (1-16:0, 2-18:1, 3-16:1), lipid particle, EC 3.1.1.-, 3.1.1.3
   triglyceride (1-16:0, 2-18:1, 3-16:1) + H2O => H+ + palmitoleate + diglyceride (1-16:0, 2-18:1)  (lipid particle)
   Genes: LDH1 [C5DIF8_LACTC] or TGL4 [C5DJP9_LACTC] or TGL3 [C5DDA2_LACTC] or TGL5 [YOR081C]

553. TAG lipase (1-16:0, 2-18:1, 3-18:0), lipid particle, EC 3.1.1.-, 3.1.1.3
   triglyceride (1-16:0, 2-18:1, 3-18:0) + H2O => H+ + stearate + diglyceride (1-16:0, 2-18:1)  (lipid particle)
   Genes: LDH1 [C5DIF8_LACTC] or TGL4 [C5DJP9_LACTC] or TGL3 [C5DDA2_LACTC] or TGL5 [YOR081C]

554. TAG lipase (1-16:0, 2-18:1, 3-18:1), lipid particle, EC 3.1.1.-, 3.1.1.3
   triglyceride (1-16:0, 2-18:1, 3-18:1) + H2O => H+ + oleate + diglyceride (1-16:0, 2-18:1)  (lipid particle)
   Genes: LDH1 [C5DIF8_LACTC] or TGL4 [C5DJP9_LACTC] or TGL3 [C5DDA2_LACTC] or TGL5 [YOR081C]

555. TAG lipase (1-16:1, 2-18:1, 3-16:0), lipid particle, EC 3.1.1.-, 3.1.1.3
   triglyceride (1-16:1, 2-18:1, 3-16:0) + H2O => H+ + palmitate + diglyceride (1-16:1, 2-18:1)  (lipid particle)
   Genes: LDH1 [C5DIF8_LACTC] or TGL4 [C5DJP9_LACTC] or TGL3 [C5DDA2_LACTC] or TGL5 [YOR081C]

556. TAG lipase (1-16:1, 2-18:1, 3-16:1), lipid particle, EC 3.1.1.-, 3.1.1.3
   triglyceride (1-16:1, 2-18:1, 3-16:1) + H2O => H+ + palmitoleate + diglyceride (1-16:1, 2-18:1)  (lipid particle)
   Genes: LDH1 [C5DIF8_LACTC] or TGL4 [C5DJP9_LACTC] or TGL3 [C5DDA2_LACTC] or TGL5 [YOR081C]

557. TAG lipase (1-16:1, 2-18:1, 3-18:0), lipid particle, EC 3.1.1.-, 3.1.1.3
   triglyceride (1-16:1, 2-18:1, 3-18:0) + H2O => H+ + stearate + diglyceride (1-16:1, 2-18:1)  (lipid particle)
   Genes: LDH1 [C5DIF8_LACTC] or TGL4 [C5DJP9_LACTC] or TGL3 [C5DDA2_LACTC] or TGL5 [YOR081C]

558. TAG lipase (1-16:1, 2-18:1, 3-18:1), lipid particle, EC 3.1.1.-, 3.1.1.3
   triglyceride (1-16:1, 2-18:1, 3-18:1) + H2O => H+ + oleate + diglyceride (1-16:1, 2-18:1)  (lipid particle)
   Genes: LDH1 [C5DIF8_LACTC] or TGL4 [C5DJP9_LACTC] or TGL3 [C5DDA2_LACTC] or TGL5 [YOR081C]

559. TAG lipase (1-18:0, 2-18:1, 3-16:0), lipid particle, EC 3.1.1.-, 3.1.1.3
   triglyceride (1-18:0, 2-18:1, 3-16:0) + H2O => H+ + palmitate + diglyceride (1-18:0, 2-18:1)  (lipid particle)
   Genes: LDH1 [C5DIF8_LACTC] or TGL4 [C5DJP9_LACTC] or TGL3 [C5DDA2_LACTC] or TGL5 [YOR081C]

560. TAG lipase (1-18:0, 2-18:1, 3-16:1), lipid particle, EC 3.1.1.-, 3.1.1.3
   triglyceride (1-18:0, 2-18:1, 3-16:1) + H2O => H+ + palmitoleate + diglyceride (1-18:0, 2-18:1)  (lipid particle)
   Genes: LDH1 [C5DIF8_LACTC] or TGL4 [C5DJP9_LACTC] or TGL3 [C5DDA2_LACTC] or TGL5 [YOR081C]

561. TAG lipase (1-18:0, 2-18:1, 3-18:0), lipid particle, EC 3.1.1.-, 3.1.1.3
   triglyceride (1-18:0, 2-18:1, 3-18:0) + H2O => H+ + stearate + diglyceride (1-18:0, 2-18:1)  (lipid particle)
   Genes: LDH1 [C5DIF8_LACTC] or TGL4 [C5DJP9_LACTC] or TGL3 [C5DDA2_LACTC] or TGL5 [YOR081C]

562. TAG lipase (1-18:0, 2-18:1, 3-18:1), lipid particle, EC 3.1.1.-, 3.1.1.3
   triglyceride (1-18:0, 2-18:1, 3-18:1) + H2O => H+ + oleate + diglyceride (1-18:0, 2-18:1)  (lipid particle)
   Genes: LDH1 [C5DIF8_LACTC] or TGL4 [C5DJP9_LACTC] or TGL3 [C5DDA2_LACTC] or TGL5 [YOR081C]

563. TAG lipase (1-18:1, 2-18:1, 3-16:0), lipid particle, EC 3.1.1.-, 3.1.1.3
   triglyceride (1-18:1, 2-18:1, 3-16:0) + H2O => H+ + palmitate + diglyceride (1-18:1, 2-18:1)  (lipid particle)
   Genes: LDH1 [C5DIF8_LACTC] or TGL4 [C5DJP9_LACTC] or TGL3 [C5DDA2_LACTC] or TGL5 [YOR081C]

564. TAG lipase (1-18:1, 2-18:1, 3-16:1), lipid particle, EC 3.1.1.-, 3.1.1.3
   triglyceride (1-18:1, 2-18:1, 3-16:1) + H2O => H+ + palmitoleate + diglyceride (1-18:1, 2-18:1)  (lipid particle)
   Genes: LDH1 [C5DIF8_LACTC] or TGL4 [C5DJP9_LACTC] or TGL3 [C5DDA2_LACTC] or TGL5 [YOR081C]

565. TAG lipase (1-18:1, 2-18:1, 3-18:0), lipid particle, EC 3.1.1.-, 3.1.1.3
   triglyceride (1-18:1, 2-18:1, 3-18:0) + H2O => H+ + stearate + diglyceride (1-18:1, 2-18:1)  (lipid particle)
   Genes: LDH1 [C5DIF8_LACTC] or TGL4 [C5DJP9_LACTC] or TGL3 [C5DDA2_LACTC] or TGL5 [YOR081C]

566. TAG lipase (1-18:1, 2-18:1, 3-18:1), lipid particle, EC 3.1.1.-, 3.1.1.3
   triglyceride (1-18:1, 2-18:1, 3-18:1) + H2O => H+ + oleate + diglyceride (1-18:1, 2-18:1)  (lipid particle)
   Genes: LDH1 [C5DIF8_LACTC] or TGL4 [C5DJP9_LACTC] or TGL3 [C5DDA2_LACTC] or TGL5 [YOR081C]

567. PC phospholipase A2 (1-16:0, 2-16:1), lipid particle, EC 3.1.1.3
   H2O + phosphatidylcholine (1-16:0, 2-16:1) => H+ + palmitoleate + 1-acylglycerophosphocholine (16:0)  (lipid particle)
   Genes: TGL4 [C5DJP9_LACTC]

568. PC phospholipase A2 (1-16:1, 2-16:1), lipid particle, EC 3.1.1.3
   H2O + phosphatidylcholine (1-16:1, 2-16:1) => H+ + palmitoleate + 1-acylglycerophosphocholine (16:1)  (lipid particle)
   Genes: TGL4 [C5DJP9_LACTC]

569. PC phospholipase A2 (1-18:0, 2-16:1), lipid particle, EC 3.1.1.3
   H2O + phosphatidylcholine (1-18:0, 2-16:1) => H+ + palmitoleate + 1-acylglycerophosphocholine (18:0)  (lipid particle)
   Genes: TGL4 [C5DJP9_LACTC]

570. PC phospholipase A2 (1-18:1, 2-16:1), lipid particle, EC 3.1.1.3
   H2O + phosphatidylcholine (1-18:1, 2-16:1) => H+ + palmitoleate + 1-acylglycerophosphocholine (18:1)  (lipid particle)
   Genes: TGL4 [C5DJP9_LACTC]

571. PC phospholipase A2 (1-16:0, 2-18:1), lipid particle, EC 3.1.1.3
   H2O + phosphatidylcholine (1-16:0, 2-18:1) => H+ + oleate + 1-acylglycerophosphocholine (16:0)  (lipid particle)
   Genes: TGL4 [C5DJP9_LACTC]

572. PC phospholipase A2 (1-16:1, 2-18:1), lipid particle, EC 3.1.1.3
   H2O + phosphatidylcholine (1-16:1, 2-18:1) => H+ + oleate + 1-acylglycerophosphocholine (16:1)  (lipid particle)
   Genes: TGL4 [C5DJP9_LACTC]

573. PC phospholipase A2 (1-18:0, 2-18:1), lipid particle, EC 3.1.1.3
   H2O + phosphatidylcholine (1-18:0, 2-18:1) => H+ + oleate + 1-acylglycerophosphocholine (18:0)  (lipid particle)
   Genes: TGL4 [C5DJP9_LACTC]

574. PC phospholipase A2 (1-18:1, 2-18:1), lipid particle, EC 3.1.1.3
   H2O + phosphatidylcholine (1-18:1, 2-18:1) => H+ + oleate + 1-acylglycerophosphocholine (18:1)  (lipid particle)
   Genes: TGL4 [C5DJP9_LACTC]

575. PE phospholipase A2 (1-16:0, 2-16:1), lipid particle, EC 3.1.1.3
   H2O + phosphatidylethanolamine (1-16:0, 2-16:1) => H+ + palmitoleate + 1-acylglycerophosphoethanolamine (16:0)  (lipid particle)
   Genes: TGL4 [C5DJP9_LACTC]

576. PE phospholipase A2 (1-16:1, 2-16:1), lipid particle, EC 3.1.1.3
   H2O + phosphatidylethanolamine (1-16:1, 2-16:1) => H+ + palmitoleate + 1-acylglycerophosphoethanolamine (16:1)  (lipid particle)
   Genes: TGL4 [C5DJP9_LACTC]

577. PE phospholipase A2 (1-18:0, 2-16:1), lipid particle, EC 3.1.1.3
   H2O + phosphatidylethanolamine (1-18:0, 2-16:1) => H+ + palmitoleate + 1-acylglycerophosphoethanolamine (18:0)  (lipid particle)
   Genes: TGL4 [C5DJP9_LACTC]

578. PE phospholipase A2 (1-18:1, 2-16:1), lipid particle, EC 3.1.1.3
   H2O + phosphatidylethanolamine (1-18:1, 2-16:1) => H+ + palmitoleate + 1-acylglycerophosphoethanolamine (18:1)  (lipid particle)
   Genes: TGL4 [C5DJP9_LACTC]

579. PE phospholipase A2 (1-16:0, 2-18:1), lipid particle, EC 3.1.1.3
   H2O + phosphatidylethanolamine (1-16:0, 2-18:1) => H+ + oleate + 1-acylglycerophosphoethanolamine (16:0)  (lipid particle)
   Genes: TGL4 [C5DJP9_LACTC]

580. PE phospholipase A2 (1-16:1, 2-18:1), lipid particle, EC 3.1.1.3
   H2O + phosphatidylethanolamine (1-16:1, 2-18:1) => H+ + oleate + 1-acylglycerophosphoethanolamine (16:1)  (lipid particle)
   Genes: TGL4 [C5DJP9_LACTC]

581. PE phospholipase A2 (1-18:0, 2-18:1), lipid particle, EC 3.1.1.3
   H2O + phosphatidylethanolamine (1-18:0, 2-18:1) => H+ + oleate + 1-acylglycerophosphoethanolamine (18:0)  (lipid particle)
   Genes: TGL4 [C5DJP9_LACTC]

582. PE phospholipase A2 (1-18:1, 2-18:1), lipid particle, EC 3.1.1.3
   H2O + phosphatidylethanolamine (1-18:1, 2-18:1) => H+ + oleate + 1-acylglycerophosphoethanolamine (18:1)  (lipid particle)
   Genes: TGL4 [C5DJP9_LACTC]

583. raffinose invertase, EC 5.3.1.16
   raffinose => D-fructose + melibiose  (extracellular)
   Genes: HIS6 [C5DHI6_LACTC]

584. asparagine synthase (glutamine-hydrolysing), EC 6.3.5.4
   ATP + H2O + L-aspartate + L-glutamine => AMP + diphosphate + H+ + L-asparagine + L-glutamate  (cytoplasm)
   Genes: ASN2 [YGR124W] or ASN1 [C5DJ95_LACTC]

585. L-asparaginase, EC 3.5.1.1
   H2O + L-asparagine => ammonium + L-aspartate  (cytoplasm)
   Genes: ASP1 [C5E3N2_LACTC]

586. aspartate kinase, EC 2.7.2.4
   ATP + L-aspartate => 4-phospho-L-aspartate + ADP  (cytoplasm)
   Genes: HOM3 [C5DBN1_LACTC]

587. aspartate-semialdehyde dehydrogenase, EC 1.2.1.11
   4-phospho-L-aspartate + H+ + NADPH => L-aspartate 4-semialdehyde + NADP(+) + phosphate  (cytoplasm)
   Genes: HOM2 [C5DMV0_LACTC]

588. homoserine dehydrogenase (NADH), EC 1.1.1.3
   H+ + L-aspartate 4-semialdehyde + NADH => L-homoserine + NAD  (cytoplasm)
   Genes: HOM6 [C5DFS1_LACTC]

589. homoserine kinase, EC 2.7.1.39
   ATP + L-homoserine => ADP + H+ + O-phospho-L-homoserine  (cytoplasm)
   Genes: THR1 [C5DM98_LACTC]

590. threonine synthase, EC 4.2.3.1
   H2O + O-phospho-L-homoserine => L-threonine + phosphate  (cytoplasm)
   Genes: THR4 [C5DBY5_LACTC]

591. L-threonine deaminase, EC 4.3.1.17, 4.3.1.19
   L-threonine => 2-oxobutanoate + ammonium  (cytoplasm)
   Genes: CHA1 [C5DJY9_LACTC]

592. threonine aldolase, EC 4.1.2.48
   L-threonine => acetaldehyde + L-glycine  (cytoplasm)
   Genes: GLY1 [C5DDR4_LACTC]

593. homoserine dehydrogenase (NADP), EC 1.1.1.3
   H+ + L-aspartate 4-semialdehyde + NADPH => L-homoserine + NADP(+)  (cytoplasm)
   Genes: HOM6 [C5DFS1_LACTC]

594. glycerol-3-phosphate dehydrogenase (fad), EC 1.1.5.3
   FAD + glycerol 3-phosphate => dihydroxyacetone phosphate + FADH2  (mitochondrion)
   Genes: GUT2 [C5DH26_LACTC]

595. glycerol-3-phosphate dehydrogenase (NAD), EC 1.1.1.8
   dihydroxyacetone phosphate + H+ + NADH => glycerol 3-phosphate + NAD  (mitochondrion)
   Genes: GPD2 [C5DKQ4_LACTC]

Subsystem: Biosynthesis of secondary metabolites